Pathway: Pantothenate and CoA biosynthesis - Sinomonas puerhi
KEGG pathway spue00770
Organism: Sinomonas puerhi (Prokaryotes > Bacteria > Actinomycetota > Sinomonas)
Genes are placed on KEGG's reference pathway by orthology. The organism may not use every step.
Class: Metabolism > Metabolism of cofactors and vitamins

Pantothenate biosynthesis, valine/L-aspartate => pantothenate (module M00119, complete in this genome):
1) L-Valine <=> 3-Methyl-2-oxobutanoic acid. L-Valine + 2-Oxoglutarate <=> 3-Methyl-2-oxobutanoic acid + L-Glutamate (R01214, EC 2.6.1.42). Catalysed by branched-chain amino acid aminotransferase: AB5L97_11250.
2) 3-Methyl-2-oxobutanoic acid => 2-Dehydropantoate. 5,10-Methylenetetrahydrofolate + 3-Methyl-2-oxobutanoic acid + H2O <=> Tetrahydrofolate + 2-Dehydropantoate (R01226, EC 2.1.2.11). Catalysed by 3-methyl-2-oxobutanoate hydroxymethyltransferase: panB (AB5L97_08355).
3) 2-Dehydropantoate <=> (R)-Pantoate. (R)-Pantoate + NADP+ <=> 2-Dehydropantoate + NADPH + H+ (R02472, EC 1.1.1.169). Catalysed by 2-dehydropantoate 2-reductase: AB5L97_14485, AB5L97_18220.
4) New starting compound: L-Aspartate => beta-Alanine. L-Aspartate <=> beta-Alanine + CO2 (R00489, EC 4.1.1.11). Catalysed by aspartate 1-decarboxylase: panD (AB5L97_16980).
5) (R)-Pantoate + beta-Alanine => Pantothenate. ATP + (R)-Pantoate + beta-Alanine <=> AMP + Diphosphate + Pantothenate (R02473, EC 6.3.2.1). Catalysed by pantoate--beta-alanine ligase: panC (AB5L97_01250).

Coenzyme A biosynthesis, pantothenate => CoA (module M00120, complete in this genome):
1) Pantothenate => D-4'-Phosphopantothenate. ATP + Pantothenate <=> ADP + D-4'-Phosphopantothenate (R03018, EC 2.7.1.33). Catalysed by type I pantothenate kinase: coaA (AB5L97_13560).
2) D-4'-Phosphopantothenate => (R)-4'-Phosphopantothenoyl-L-cysteine. CTP + D-4'-Phosphopantothenate + L-Cysteine <=> CMP + Diphosphate + (R)-4'-Phosphopantothenoyl-L-cysteine (R04231, EC 6.3.2.5). Catalysed by phosphopantothenoylcysteine decarboxylase / phosphopantothenate---cysteine ligase: coaBC (AB5L97_09965).
3) (R)-4'-Phosphopantothenoyl-L-cysteine => Pantetheine 4'-phosphate. (R)-4'-Phosphopantothenoyl-L-cysteine <=> Pantetheine 4'-phosphate + CO2 (R03269, EC 4.1.1.36). Catalysed by phosphopantothenoylcysteine decarboxylase / phosphopantothenate---cysteine ligase: coaBC.
4) Pantetheine 4'-phosphate <=> Dephospho-CoA. ATP + Pantetheine 4'-phosphate <=> Diphosphate + Dephospho-CoA (R03035, EC 2.7.7.3). Catalysed by pantetheine-phosphate adenylyltransferase: coaD (AB5L97_11125).
5) Dephospho-CoA => CoA. ATP + Dephospho-CoA <=> ADP + CoA (R00130, EC 2.7.1.24). Catalysed by dephospho-CoA kinase: coaE (AB5L97_09010).

Further reactions:
* 3-Aminopropanal => beta-Alanine. 3-Aminopropanal + NAD+ + H2O <=> beta-Alanine + NADH + H+ (R00904, EC 1.2.1.3). Catalysed by aldehyde dehydrogenase (NAD+): AB5L97_18405.
* CoA + Apo-[acyl-carrier protein] => Acyl-carrier protein + Adenosine 3',5'-bisphosphate. CoA + Apo-[acyl-carrier protein] <=> Adenosine 3',5'-bisphosphate + Acyl-carrier protein (R01625, EC 2.7.8.7, 2.7.8.-). Catalysed by holo-[acyl-carrier protein] synthase: AB5L97_13535; 4'-phosphopantetheinyl transferase: AB5L97_07650.
* Pyruvate => (S)-2-Acetolactate. (S)-2-Acetolactate + CO2 <=> 2 Pyruvate (R00226, EC 2.2.1.6). Catalysed by acetolactate synthase I/II/III large subunit: AB5L97_03460, AB5L97_05045, AB5L97_11295; acetolactate synthase I/III small subunit: ilvN (AB5L97_11290).
* (S)-2-Acetolactate => (R)-2,3-Dihydroxy-3-methylbutanoate. (R)-2,3-Dihydroxy-3-methylbutanoate + NADP+ <=> (S)-2-Acetolactate + NADPH + H+ (R04439, EC 1.1.1.86). Catalysed by ketol-acid reductoisomerase: ilvC (AB5L97_11285).
* (R)-2,3-Dihydroxy-3-methylbutanoate => 3-Methyl-2-oxobutanoic acid. (R)-2,3-Dihydroxy-3-methylbutanoate <=> 3-Methyl-2-oxobutanoic acid + H2O (R04441, EC 4.2.1.9). Catalysed by dihydroxy-acid dehydratase: ilvD (AB5L97_11300), ilvD (AB5L97_18485).
* Pantetheine => Pantetheine 4'-phosphate. ATP + Pantetheine <=> ADP + Pantetheine 4'-phosphate (R02971, EC 2.7.1.33). Catalysed by type I pantothenate kinase: coaA.
* N-((R)-Pantothenoyl)-L-cysteine => (R)-4'-Phosphopantothenoyl-L-cysteine. ATP + N-((R)-Pantothenoyl)-L-cysteine <=> ADP + (R)-4'-Phosphopantothenoyl-L-cysteine (R04391, EC 2.7.1.33). Catalysed by type I pantothenate kinase: coaA.

Other genes on the map:
* AB5L97_06140

Modules complete in this genome:
* Valine/isoleucine biosynthesis, pyruvate => valine / 2-oxobutanoate => isoleucine (M00019)
* Pantothenate biosynthesis, valine/L-aspartate => pantothenate (M00119)
* Coenzyme A biosynthesis, pantothenate => CoA (M00120)
